Enterocyte cholesterol metabolism
Organism: Sus scrofa. WikiPathways WP5333.
This pathway was inferred from Homo sapiens pathway WP5333.gpml (WP5333_r139904) with a 81.0% conversion rate.
Classified as: cholesterol transport pathway; enterocyte; cholesterol metabolic pathway; cholesterol biosynthetic pathway

This pathway includes the following processes regarding cholesterol metabolism: I) Absorption of cholesterol in the enterocyte, II) Forming of chylomicrons and other lipid droplets, III) Distinction between Bloch and Kandutsch-Russell cholesterol biosynthesis, IV) Absorption of cholesterol in the hepatocyte and V) Transintestinal cholesterol excretion (TICE).

How the pathway is wired (the order is not curated; it follows the arrows of the diagram):
1. cholesterol esters [intestinal lumen] is converted to cholesterol [intestinal lumen] + fatty acids [intestinal lumen] (catalysed by Esterase [intestinal lumen]; PMID 4053916)
2. cholesterol [intestinal lumen] leads to cholesterol [enterocyte] (catalysed by NPC1L1; dashed line)
3. cholesterol [enterocyte] leads to cholesterol [intestinal lumen] (catalysed by ABCG8:ABCG5 complex; dashed line)
4. cholesterol [enterocyte] is converted to cholesterol esters [endoplasmic reticulum] (catalysed by ACAT2 [enterocyte])
5. cholesterol [enterocyte] leads to cholesterol [enterocyte] (dashed line)
6. cholesterol esters [endoplasmic reticulum] leads to Pre-Chylomicron [endoplasmic reticulum] (catalysed by APOA4:APOB complex)
7. Pre-Chylomicron [endoplasmic reticulum] leads to Pre-Chylomicron [golgi apparatus] (catalysed by SAR1B [enterocyte]; dashed line; PMID 31582260)
8. Pre-Chylomicron [golgi apparatus] leads to Chylomicron (catalysed by APOA1 [golgi apparatus])
9. cholesterol [enterocyte] leads to Nascent HDL (catalysed by APOA1, ABCA1 [enterocyte]; bound by phospholipids)
10. phospholipids [intestinal lumen] is converted to lysophospholipids [intestinal lumen] + fatty acids [intestinal lumen] (catalysed by Phospholipase [intestinal lumen]; PMID 8751718)
11. lysophospholipids [intestinal lumen] leads to lysophospholipids [enterocyte] (catalysed by CD36 (LOC100511343); dashed line)
12. lysophospholipids [enterocyte] is converted to phospholipids [endoplasmic reticulum]
13. phospholipids [endoplasmic reticulum] is converted to Pre-Chylomicron [endoplasmic reticulum] (catalysed by APOA4:APOB complex)
14. triacylglycerols [intestinal lumen] leads to diacylglycerols [intestinal lumen] + fatty acids [intestinal lumen] (catalysed by Triacylglycerol lipase [intestinal lumen])
15. diacylglycerols [intestinal lumen] is converted to monoacylglycerols [intestinal lumen] + fatty acids [intestinal lumen] (catalysed by DGL [intestinal lumen])
16. monoacylglycerols [intestinal lumen] leads to monoacylglycerols [enterocyte] (dashed line)
17. monoacylglycerols [enterocyte] is converted to triacylglycerols [endoplasmic reticulum] (catalysed by MGAT1 [enterocyte])
18. triacylglycerols [endoplasmic reticulum] <-> Lipid droplet [enterocyte] (catalysed by DGAT1 [enterocyte])
19. triacylglycerols [endoplasmic reticulum] leads to Pre-Chylomicron [endoplasmic reticulum] (catalysed by MTTP [endoplasmic reticulum])
20. fatty acids [intestinal lumen] leads to fatty acids [enterocyte] (catalysed by CD36 (LOC100511343); dashed line)
21. fatty acids [intestinal lumen] leads to fatty acids [enterocyte] (catalysed by FABP2; dashed line)
22. fatty acids [intestinal lumen] leads to fatty acids [enterocyte] (catalysed by SLC27A4; dashed line)
23. fatty acids [enterocyte] is converted to phospholipids [endoplasmic reticulum]
24. fatty acids [enterocyte] is converted to cholesterol esters [endoplasmic reticulum] (catalysed by ACAT2 [enterocyte])
25. fatty acids [enterocyte] is converted to triacylglycerols [endoplasmic reticulum]
26. [Fatty Acid Beta Oxidation] [mitochondrion] leads to Acetyl-CoA [mitochondrion]
27. Acetyl-CoA [mitochondrion] leads to HMG-CoA [endoplasmic reticulum] (catalysed by HMGCS1 [endoplasmic reticulum])
28. HMG-CoA [endoplasmic reticulum] leads to Mevalonic acid [endoplasmic reticulum] (catalysed by HMGCR [endoplasmic reticulum])
29. Mevalonic acid [endoplasmic reticulum] leads to Mevalonic acid-5P [endoplasmic reticulum] (catalysed by MVK [endoplasmic reticulum])
30. Mevalonic acid-5P [endoplasmic reticulum] leads to Mevalonic acid 5-pyrophosphate [endoplasmic reticulum] (catalysed by PMVK [endoplasmic reticulum])
31. Mevalonic acid 5-pyrophosphate [endoplasmic reticulum] leads to isopentenyl pyrophosphate [endoplasmic reticulum] (catalysed by MVD [endoplasmic reticulum])
32. isopentenyl pyrophosphate [endoplasmic reticulum] leads to Dimethylallyl pyrophosphate [endoplasmic reticulum] (catalysed by IDI1 (LOC100625049) [endoplasmic reticulum])
33. Dimethylallyl pyrophosphate [endoplasmic reticulum] + isopentenyl pyrophosphate [endoplasmic reticulum] leads to Geranyl-PP [endoplasmic reticulum] (catalysed by FDPS [endoplasmic reticulum])
34. Dimethylallyl pyrophosphate [endoplasmic reticulum] leads to isopentenyl pyrophosphate [endoplasmic reticulum]
35. Geranyl-PP [endoplasmic reticulum] + isopentenyl pyrophosphate [endoplasmic reticulum] leads to farnesyl pyrophosphate [endoplasmic reticulum] (catalysed by FDPS [endoplasmic reticulum])
36. farnesyl pyrophosphate [endoplasmic reticulum] leads to Squalene [endoplasmic reticulum] (catalysed by FDFT1 [endoplasmic reticulum])
37. Squalene [endoplasmic reticulum] leads to (S)-2,3-Epoxysqualene [endoplasmic reticulum] (catalysed by SQLE [endoplasmic reticulum])
38. (S)-2,3-Epoxysqualene [endoplasmic reticulum] leads to lanosterol [endoplasmic reticulum] (catalysed by LSS [endoplasmic reticulum])
39. lanosterol [endoplasmic reticulum] leads to ff-MAS [endoplasmic reticulum] (catalysed by CYP51A1 [endoplasmic reticulum])
40. lanosterol [endoplasmic reticulum] is converted to 24,25-dihydrolanosterol [endoplasmic reticulum] (catalysed by DHCR24 [endoplasmic reticulum])
41. ff-MAS [endoplasmic reticulum] leads to t-MAS [endoplasmic reticulum] (catalysed by LBR:TM7SF2 complex)
42. ff-MAS [endoplasmic reticulum] leads to Dihydro-ff-MAS [endoplasmic reticulum] (catalysed by DHCR24 [endoplasmic reticulum])
43. t-MAS [endoplasmic reticulum] leads to zymosterol [endoplasmic reticulum] (catalysed by HSD17B7:NSDHL:MSMO1 complex)
44. t-MAS [endoplasmic reticulum] leads to Dihydro-t-MAS [endoplasmic reticulum] (catalysed by DHCR24 [endoplasmic reticulum])
45. zymosterol [endoplasmic reticulum] leads to Dehydrolathosterol [endoplasmic reticulum] (catalysed by EBP [endoplasmic reticulum])
46. zymosterol [endoplasmic reticulum] leads to Zymostenol [endoplasmic reticulum] (catalysed by DHCR24 [endoplasmic reticulum])
47. Dehydrolathosterol [endoplasmic reticulum] leads to Dehydrodesmosterol [endoplasmic reticulum] (catalysed by SC5D [endoplasmic reticulum])
48. Dehydrolathosterol [endoplasmic reticulum] leads to Lathosterol [endoplasmic reticulum] (catalysed by DHCR24 [endoplasmic reticulum])
49. Dehydrodesmosterol [endoplasmic reticulum] leads to desmosterol [endoplasmic reticulum] (catalysed by DHCR7 [endoplasmic reticulum])
50. Dehydrodesmosterol [endoplasmic reticulum] leads to 7-Dehydrocholesterol [endoplasmic reticulum] (catalysed by DHCR24 [endoplasmic reticulum])
51. desmosterol [endoplasmic reticulum] leads to Cholesterol [endoplasmic reticulum] (catalysed by DHCR24 [endoplasmic reticulum])
52. Cholesterol [endoplasmic reticulum] leads to cholesterol [enterocyte] (dashed line)
53. cholesterol [enterocyte] is converted to cholesterol [enterocyte] (dashed line)
54. 7-Dehydrocholesterol [endoplasmic reticulum] leads to Cholesterol [endoplasmic reticulum] (catalysed by DHCR7 [endoplasmic reticulum])
55. Lathosterol [endoplasmic reticulum] leads to 7-Dehydrocholesterol [endoplasmic reticulum] (catalysed by SC5D [endoplasmic reticulum])
56. Zymostenol [endoplasmic reticulum] leads to Lathosterol [endoplasmic reticulum] (catalysed by EBP [endoplasmic reticulum])
57. Dihydro-t-MAS [endoplasmic reticulum] leads to Zymostenol [endoplasmic reticulum] (catalysed by HSD17B7:NSDHL:MSMO1 complex)
58. Dihydro-ff-MAS [endoplasmic reticulum] leads to Dihydro-t-MAS [endoplasmic reticulum] (catalysed by LBR:TM7SF2 complex)
59. 24,25-dihydrolanosterol [endoplasmic reticulum] is converted to Dihydro-ff-MAS [endoplasmic reticulum] (catalysed by CYP51A1 [endoplasmic reticulum])
60. APOA1 stimulates ABCA1 [enterocyte]
61. cholesterol leads to cholesterol [enterocyte] (catalysed by LDLR)

Members (36): SLC27A4, MTTP, APOA1, DGAT1, APOA4, MGAT1, APOB, ABCA1, ABCG8, ABCG5, NPC1L1, LOC100511343, ACAT2, SAR1B, HMGCS1, HMGCR, MVD, PMVK, MVK, LOC100625049, FDPS, SQLE, FDFT1, LSS, DHCR24, EBP, DHCR7, SC5D, CYP51A1, HSD17B7, NSDHL, MSMO1, LBR, TM7SF2, LDLR, FABP2

Compounds: Esterase (HMDB0302632), Phospholipase (HMDB0302979), phospholipids (CHEBI:16247), cholesterol (CHEBI:16113), cholesterol esters (CHEBI:17002), triacylglycerols (CHEBI:17855), fatty acids (CHEBI:35366), diacylglycerols (CHEBI:18035), monoacylglycerols (CHEBI:17408), DGL (CHEBI:15966), lysophospholipids (CHEBI:16961), Acetyl-CoA (CAS 72-89-9), HMG-CoA (HMDB0001375), Mevalonic acid (CAS 150-97-0), Mevalonic acid 5-pyrophosphate (CAS 1492-08-6), Mevalonic acid-5P (CAS 73566-35-5), isopentenyl pyrophosphate (CAS 358-71-4), Dimethylallyl pyrophosphate (CAS 358-72-5), Geranyl-PP (CAS 6699-20-3), lanosterol (CHEBI:16521), (S)-2,3-Epoxysqualene (CHEBI:15441), farnesyl pyrophosphate (CAS 13058-04-3), Squalene (CAS 111-02-4), zymosterol (CHEBI:18252), desmosterol (CHEBI:17737), Zymostenol (CHEBI:16608), 24,25-dihydrolanosterol (CHEBI:28113), Lathosterol (CAS 80-99-9), 7-Dehydrocholesterol (CAS 434-16-2), Cholesterol (CAS 57-88-5)

Linked pathways: Fatty Acid Beta Oxidation
Diagram labels: Intestinal lumen; Endoplasmic reticulum; Enterocyte; Mitochondrion; Golgi apparatus; Fat digestion and absorption; Exocytosis; transintestinal cholesterol excretion (TICE)
Notes on components:
- NSDHL: NAD(P) dependent steroid dehydrogenase-like
Literature for components:
- LDLR: PMID 31049152
References:
- Ponz de Leon M et al. (1985) Cholesterol esterase activity of human intestinal mucosa. Dig Dis Sci. PMID 4053916
- Roberts MF (1996) Phospholipases: structural and functional motifs for working at an interface. FASEB J. PMID 8751718
- Grefhorst A et al. (2019) The TICE Pathway: Mechanisms and Lipid-Lowering Therapies. Methodist Debakey Cardiovasc J. PMID 31049152
- Tall AR et al. (2022) Addressing dyslipidemic risk beyond LDL-cholesterol. J Clin Invest. PMID 34981790
- Huang B et al. (2020) Cholesterol metabolism in cancer: mechanisms and therapeutic opportunities. Nat Metab. PMID 32694690
- Porter FD (2002) Malformation syndromes due to inborn errors of cholesterol synthesis. J Clin Invest. PMID 12235098
- Mitsche MA et al. (2015) Flux analysis of cholesterol biosynthesis in vivo reveals multiple tissue and cell-type specific pathways. Elife. PMID 26114596
- Gonias SL (2018) Mechanisms by Which LRP1 (Low-Density Lipoprotein Receptor-Related Protein-1) Maintains Arterial Integrity. Arterioscler Thromb Vasc Biol. PMID 30354248
- Hegele RA et al. (2020) Rare dyslipidaemias, from phenotype to genotype to management: a European Atherosclerosis Society task force consensus statement. Lancet Diabetes Endocrinol. PMID 31582260
- Ko CW et al. (2020) Regulation of intestinal lipid metabolism: current concepts and relevance to disease. Nat Rev Gastroenterol Hepatol. PMID 32015520